Organism: Davidia involucrata
Source: MapMan bin assignment (PLAZA 5.0)

Membrane MF0 subcomplex (10):
Dinv06666, Dinv36741, Dinv32792, Dinv23428, Dinv18904, Dinv01414, Dinv42288, Dinv11804, Dinv06715, Dinv06672

Peripheral MF1 subcomplex (11):
Dinv43592, Dinv20359, Dinv17411, Dinv33826, Dinv44030, Dinv43448, Dinv16169, Dinv04894, Dinv06721, Dinv37799, Dinv22783

Assembly (4):
Dinv33394, Dinv40630, Dinv36435, Dinv29396

MapMan bin: Cellular respiration > oxidative phosphorylation > ATP synthase complex
Identifier: 2.4.6
Parent bin: Cellular respiration > oxidative phosphorylation
Child terms with annotated genes: Cellular respiration > oxidative phosphorylation > ATP synthase complex > membrane MF0 subcomplex (10); Cellular respiration > oxidative phosphorylation > ATP synthase complex > peripheral MF1 subcomplex (11); Cellular respiration > oxidative phosphorylation > ATP synthase complex > assembly (4)
